Organism: Volvox carteri
Source: VcarteriCyc enzyme list, placed on PMN pathways by enzyme name (computationally predicted pathway/genome database)

Steps:
1. a phosphate monoester + H2O => an alcohol + phosphate (EC 3.1.3.2)
   enzyme: acid phosphatase / phosphotransferase, encoded by Vocar.0015s0285, Vocar.0022s0087, Vocar.0027s0132, Vocar.0042s0050, Vocar.0013s0035, Vocar.0008s0228, Vocar.0020s0184, Vocar.0077s0008

Genes (8): Vocar.0015s0285, Vocar.0022s0087, Vocar.0027s0132, Vocar.0042s0050, Vocar.0013s0035, Vocar.0008s0228, Vocar.0020s0184, Vocar.0077s0008

This is the pathway phosphate acquisition

Identifier: PWY-6348
Pathway class: Phosphorus Compound Metabolism
Evidence in the reference record: computational

Summary (from the reference record of this pathway):
General Background Plant growth and development requires macro and micronutrients, some of which are available only from external sources like the soil in which they grow. Phosphorous is one such essential macronutrient, it is usually absorbed and utilized by the plants in the form of phosphate (also known as inorganic phosphate, or Pi) [PMID 18713395]. Many soils are deficient in phosphate, leading to phosphate starvation for plants growing in them. Plants develop several strategies to overcome phosphate limitation, including morphological, biochemical and physiological responses to enhance the acquisition of this vital macronutrient. These combined responses enhance the chances of plants to survive the prospects of phosphate starvation. Due to continous leaching, ancient soils are known to become limited in the availability of phosphate. Once absorbed, the phosphate is utilized inside the cells at optimum cellular concentration for the various developmental and biochemical processes. Phosphate acquisition is a complicated process and has various modified routes. The phosphate homeostasis is maintained by acquisition, limited consumption and effective recycling, when the supply and demand is not equitable. The molecular basis for these strategies is being studied in a number of species [PMID 19168668]. The Gulf Ryegrass is an ideal model plant as it hyperaccumulates phosphate utilizing multiple acquisition and mobilization systems under varying phosphate regimes [PMID 1882180]. In some plants the chief enzymes that partcipate in the transport and recycling of phosphate are developmentally regulated [PMID 12021284]. About This Pathway The Purple Acid Phosphatases (PAP's) are said to play a role in phosphate salvaging when cells are depleted or starved of phosphate and under oxidative stress. Thus PAP's are crucial for the cellular metabolism and energy transduction processes. PAP's have also been isolated from mammalian and fungal sources, although the physiological function of these enzymes has yet to be established [PMID 10510276]. Genes encoding such enzymes are also present in some bacteria, including cyanobacteria, but their role is not clear. It has been suggested that they prevent damage caused by generated by invaded host cells (mycobacteria) or by the light-harvesting complex (cyanobacteria) [PMID 11024303]. However, the enzyme of Burkholderia cenocepacia J2315 is induced by lack of phosphate and excreted from the cell, suggesting it may be involved in phosphate acquisition [PMID 19376213]. The PAP enzymes may exist in two forms: the inactive purple form, where the redox-active iron is in the ferric state, and the active pink form, where the iron is reduced to the ferrous state.The PAP's are expressed in a tissue specific manner and often exist as isozymes [PMID 16244908, 15375722]. The isozymes exhibit variation in molecular structure, substrate specficity and localization. Some PAP's, such as alkaline peroxidase / purple acid phosphatase from Solanum lycopersicum, are multifunctional enzymes that have both a purple acid phosphatase and an alkaline peroxidase function. These enzymes are hypothesized to function in the production of reactive oxygen species (ROS) [PMID 12473124]. The phosphatase and oxygen radical-generating activities of PAP's are functionally independent, similar to those of mammalian PAP [PMID 11890682].
